EMBL GEMs Sphingobium herbicidovorans MH: Valine, leucine and isoleucine degradation
Organism: Sphingobium herbicidovorans MH
4 reactions and 2 genes.
The model file names no subsystems; reactions are grouped by the subsystem or pathway that their identifiers have in BiGG, VMH, KEGG or MetaCyc, so a group may be only a fragment of its pathway.

1. 2 Methylprop 2 enoyl CoA  2 Methylbut 2 enoyl CoA (ECOAH9ir), EC 4.2.1.17
   H2O + Trans-2-Methylbut-2-enoyl-CoA <-> (S)-3-Hydroxy-2-methylbutyryl-CoA  (cytosol)
   Genes: WP_037463624.1

2. 3 hydroxyacyl CoA dehydrogenase  2 Methylacetoacetyl CoA (HACD9), EC 1.1.1.35
   NAD+ + (S)-3-Hydroxy-2-methylbutyryl-CoA <-> H+ + NADH + 2-Methyl-3-acetoacetyl-CoA  (cytosol)

3. 2-Methylacetyl-CoA thiolase (MACCOAT), EC 2.3.1.9
   CoA + 2-Methyl-3-acetoacetyl-CoA -> Acetyl-CoA + Propanoyl-CoA  (cytosol)
   Genes: WP_037468651.1

4. 2-oxoisovalerate dehydrogenase (acylating; 3-methyl-2-oxopentanoate) (OIVD3), EC 1.2.1.25
   (S)-3-Methyl-2-oxopentanoate + CoA + NAD+ -> CO2 + NADH + 2-Methylbutanoyl-CoA  (cytosol)